A KEGG organism pathway
Organism: Thermoanaerobacterium saccharolyticum (Prokaryotes > Bacteria > Clostridia > Thermoanaerobacterium)
Projected from a reference pathway through KEGG orthologs, so not all of it need apply to this organism.

## Reaction sequence 1
(1) L-Serine => O-Acetyl-L-serine. L-Serine + Acetyl-CoA <=> O-Acetyl-L-serine + CoA (R00586, EC 2.3.1.30). Catalysed by serine O-acetyltransferase: Tsac_0990.
(2) O-Acetyl-L-serine + Hydrogen sulfide => L-Cysteine. O-Acetyl-L-serine + Hydrogen sulfide <=> L-Cysteine + Acetate (R00897, EC 2.5.1.47). Catalysed by cysteine synthase: Tsac_1318.

## Further reactions
* Sulfate <=> Adenylyl sulfate. ATP + Sulfate <=> Diphosphate + Adenylyl sulfate (R00529, EC 2.7.7.4). Catalysed by sulfate adenylyltransferase subunit 1: Tsac_1662; sulfate adenylyltransferase subunit 2: Tsac_1661.
* 3'-Phosphoadenylyl sulfate => Sulfite. Thioredoxin + 3'-Phosphoadenylyl sulfate <=> Thioredoxin disulfide + Sulfite + Adenosine 3',5'-bisphosphate (R02021, EC 1.8.4.8). Catalysed by phosphoadenosine phosphosulfate reductase: Tsac_1665.
* Sulfite <=> Hydrogen sulfide. Hydrogen sulfide + 3 NADP+ + 3 H2O <=> Sulfite + 3 NADPH + 3 H+ (R00858, EC 1.8.1.2). Catalysed by anaerobic sulfite reductase subunit C: Tsac_0704, Tsac_1655; anaerobic sulfite reductase subunit A: Tsac_0706; anaerobic sulfite reductase subunit B: Tsac_0705.
* 3'-Phosphoadenylyl sulfate => Adenylyl sulfate. 3'-Phosphoadenylyl sulfate + H2O <=> Adenylyl sulfate + Orthophosphate (R00508, EC 3.1.3.7). Catalysed by bifunctional oligoribonuclease and PAP phosphatase NrnA: Tsac_1828.
* Sulfite <=> Hydrogen sulfide. Sulfite + 3 NADH + 3 H+ <=> Hydrogen sulfide + 3 NAD+ + 3 H2O (R10146). Catalysed by anaerobic sulfite reductase subunit C: Tsac_0704, Tsac_1655; anaerobic sulfite reductase subunit A: Tsac_0706; anaerobic sulfite reductase subunit B: Tsac_0705.
* L-Homoserine => O-Succinyl-L-homoserine. Succinyl-CoA + L-Homoserine <=> CoA + O-Succinyl-L-homoserine (R01777, EC 2.3.1.46). Catalysed by homoserine O-succinyltransferase/O-acetyltransferase: Tsac_1315.

## Other genes on the map
* Tsac_1664: ABC-type transporter, integral membrane subunit [K15554]
* Tsac_1663: ABC transporter related protein [K15555; EC 7.6.2.14]

The pathway described above: Sulfur metabolism - Thermoanaerobacterium saccharolyticum
KEGG pathway tsh00920
Class: Metabolism > Energy metabolism

## Modules complete in this genome
* Cysteine biosynthesis, serine => cysteine (M00021)
